Trehalose  metabolism in Zea mays

Organism: Zea mays. PlantSEED functional roles with their genes and reactions; genes were assigned by protein similarity to curated Arabidopsis enzymes.

Hexokinase (EC 2.7.1.1)
  genes: LOC103650768 (GRMZM2G068913_P01), LOC103636300 (GRMZM2G467069_P03), LOC100285932 (GRMZM2G046686_P01), GRMZM2G340774_P01, LOC100279587 (GRMZM2G171373_P01), LOC100170246 (GRMZM2G432801_P01), LOC542510 (GRMZM2G058745_P01), LOC100192075 (GRMZM2G104081_P01), LOC103651223 (GRMZM5G856653_P01), LOC100283735 (GRMZM2G051806_P01)
  ATP + beta-D-Glucose <=> ADP + H+ + beta-D-Glucose 6-phosphate
  ATP + MANNOSE <=> ADP + H+ + D-mannose-6-phosphate
  ATP + alpha-D-Galactose <=> ADP + H+ + D-Galactose 1-phosphate
  ATP + alpha-D-Glucose <=> ADP + H+ + alpha-D-Glucose 6-phosphate
  ATP + beta-D-Fructose <=> ADP + H+ + beta-D-Fructose 6-phosphate
Alpha,alpha-trehalose-phosphate synthase [UDP-forming] (EC 2.4.1.15)
  genes: LOC103643324 (GRMZM2G008226_P01), LOC100191265 (GRMZM2G527891_P01), LOC103653427 (GRMZM2G366659_P01), LOC103645270 (GRMZM2G079928_P01), LOC103651208 (GRMZM2G304274_P01), LOC100272531 (GRMZM2G123277_P01), GRMZM2G059840_P01, LOC103636651 (GRMZM2G118462_P01), LOC103656036 (GRMZM2G123511_P01), LOC100501519 (GRMZM2G007736_P02), LOC100217143 (GRMZM2G099860_P01), LOC103654185 (GRMZM2G312521_P01), LOC100501482 (GRMZM2G019183_P02), LOC100281927 (GRMZM2G122231_P01), LOC100381759 (GRMZM2G133966_P01), LOC100381759 (GRMZM2G001304_P01), LOC100170239 (GRMZM2G068943_P02)
  UDP-glucose + alpha-D-Glucose 6-phosphate <=> UDP + H+ + Trehalose 6-phosphate
Trehalose-6-phosphate phosphatase (EC 3.1.3.12)
  genes: LOC103643324 (GRMZM2G008226_P01), LOC100191265 (GRMZM2G527891_P01), LOC103653427 (GRMZM2G366659_P01), LOC103645270 (GRMZM2G079928_P01), LOC103651208 (GRMZM2G304274_P01), LOC100272531 (GRMZM2G123277_P01), GRMZM2G059840_P01, LOC103636651 (GRMZM2G118462_P01), LOC103656036 (GRMZM2G123511_P01), LOC100501519 (GRMZM2G007736_P02), LOC100217143 (GRMZM2G099860_P01), LOC103654185 (GRMZM2G312521_P01), LOC100501482 (GRMZM2G019183_P02), LOC100281927 (GRMZM2G122231_P01), LOC100381600 (GRMZM2G151044_P01), LOC100272656 (GRMZM2G080354_P01), LOC100275460 (GRMZM2G347280_P01), LOC103647869 (GRMZM2G117564_P01), LOC100216724 (GRMZM2G112830_P07), LOC100285860 (GRMZM2G178546_P01), LOC103627752 (GRMZM2G055150_P01), LOC103632655 (GRMZM2G174396_P01), LOC107546758 (GRMZM2G140078_P01), LOC677667 (GRMZM5G840145_P02), LOC732774 (GRMZM2G014729_P01)
  H2O + Trehalose 6-phosphate <=> Phosphate + TRHL
Trehalase (EC 3.2.1.28)
  genes: LOC100280412 (GRMZM2G162690_P01)
  H2O + TRHL <=> 2 beta-D-Glucose

Class: Carbohydrates

MetaCyc pathways covered: trehalose degradation II (cytosolic); trehalose biosynthesis I